Path2Models BMID000000141629: Primary bile acid biosynthesis
Organism: Ralstonia solanacearum PSI07
2 reactions and 1 gene.
The model assigns no subsystems; reactions are grouped by the KEGG pathway of their KEGG reaction, so a group may be only a fragment of its pathway. Arrows are two-way because the pipeline did not curate directions.

- (25R)-3alpha,7alpha-dihydroxy-5beta-cholestan-26-oyl-CoA(4-) <-> (25S)-3α,7α-dihydroxy-5β-cholestanoyl-CoA in the intracellular. 3alpha,7alpha-dihydroxy-5beta-cholestanoyl-CoA 25-epimerase (EC 5.1.99.4), encoded by MetaCyc_GJJ9_2017_MONOMER. KEGG R08739.
- (25R)-3alpha,7alpha,12alpha-trihydroxy-5beta-cholestan-26-oyl-CoA(4-) <-> (25S)-3α,7α,12α-trihydroxy-5β-cholestanoyl-CoA in the intracellular. 3alpha,7alpha,12alpha-trihydroxy-5beta-cholestan-26-oyl-CoA 25-epimerase (EC 5.1.99.4), encoded by MetaCyc_GJJ9_2017_MONOMER. KEGG R08734.